Organism: Paenibacillus stellifer. Proteins placed by automatic annotation (unreviewed entries).

Sub-pathway: CTP from cytidine
Step 1 of 3: uridine/cytidine kinase (EC 2.7.1.48). Genes: udk (PSTEL_01670, A0A089LPK1)
  cytidine + ATP = CMP + ADP + H(+) [RHEA:24674]
  uridine + ATP = UMP + ADP + H(+) [RHEA:16825]

Pathway: CTP biosynthesis via salvage pathway (pyrimidine metabolism) in Paenibacillus stellifer.
